L-phenylalanine degradation in Hymenobacter amundsenii

Class: Amino-acid degradation. Proteins placed by automatic annotation (unreviewed entries).

Sub-pathway: acetoacetate and fumarate from L-phenylalanine
Step 1 of 6: phenylalanine 4-monooxygenase (EC 1.14.16.1). Genes: phhA (CDA63_05570, A0A246FN97)
  (6R)-L-erythro-5,6,7,8-tetrahydrobiopterin + L-phenylalanine + O2 = (4aS,6R)-4a-hydroxy-L-erythro-5,6,7,8-tetrahydrobiopterin + L-tyrosine [RHEA:20273]

Not placed at a step:
Other members. Genes: fahA (CDA63_02090, A0A246FR07)
